# Photosynthesis > CAM/C4 photosynthesis > phosphoenolpyruvate (PEP) carboxylase activity > PEP carboxylase

Organism: Lotus japonicus
Source: MapMan bin assignment (PLAZA 5.0)

Genes assigned to this bin (5):
Lj2g0012347, Lj3g0005076, Lj3g0026975, Lj3g0027322, Lj5g0020451

Identifier: 1.4.1.1
Parent bin: Photosynthesis > CAM/C4 photosynthesis > phosphoenolpyruvate (PEP) carboxylase activity
